Starch and sucrose metabolism - Candidatus Phytoplasma fraxini
KEGG pathway pfra00500
Organism: Candidatus Phytoplasma fraxini (Prokaryotes > Bacteria > Mycoplasmatota > Phytoplasma)
Genes are placed on KEGG's reference pathway by orthology. The organism may not use every step.
Only part of this genome's gene assignments is listed here.
Class: Metabolism > Carbohydrate metabolism

Reactions
  D-Glucose 6-phosphate <=> D-Fructose 6-phosphate (R00771, EC 5.3.1.9). Catalysed by glucose-6-phosphate isomerase: pgi (AshY1_03590).
